IMP biosynthesis via de novo pathway in Roseibium alexandrii DFL-11

Class: Purine metabolism. Proteins placed by automatic annotation (unreviewed entries).

Sub-pathway: IMP from 5-formamido-1-(5-phospho-D-ribosyl)imidazole-4-carboxamide
Step 1 of 1: IMP cyclohydrolase (EC 3.5.4.10); phosphoribosylaminoimidazolecarboxamide formyltransferase (EC 2.1.2.3). Genes: purH (SADFL11_4418, A0A5E8H3S4)
  IMP + H2O = 5-formamido-1-(5-phospho-D-ribosyl)imidazole-4-carboxamide [RHEA:18445]
  (6R)-10-formyltetrahydrofolate + 5-amino-1-(5-phospho-beta-D-ribosyl)imidazole-4-carboxamide = 5-formamido-1-(5-phospho-D-ribosyl)imidazole-4-carboxamide + (6S)-5,6,7,8-tetrahydrofolate [RHEA:22192]

Sub-pathway: N(1)-(5-phospho-D-ribosyl)glycinamide from 5-phospho-alpha-D-ribose 1-diphosphate
Step 1 of 2: amidophosphoribosyltransferase (EC 2.4.2.14). Genes: purF (SADFL11_3621, A0A5E8H4W4)
  5-phospho-beta-D-ribosylamine + L-glutamate + diphosphate = 5-phospho-alpha-D-ribose 1-diphosphate + L-glutamine + H2O [RHEA:14905]
Step 2 of 2: phosphoribosylamine--glycine ligase (EC 6.3.4.13). Genes: purD (SADFL11_2417, A0A5E8GYZ8)
  5-phospho-beta-D-ribosylamine + glycine + ATP = N(1)-(5-phospho-beta-D-ribosyl)glycinamide + ADP + phosphate + H(+) [RHEA:17453]

Sub-pathway: N(2)-formyl-N(1)-(5-phospho-D-ribosyl)glycinamide from N(1)-(5-phospho-D-ribosyl)glycinamide (10-formyl THF route)
Step 1 of 1: phosphoribosylglycinamide formyltransferase 1 (EC 2.1.2.2). Genes: purN (SADFL11_1432, A0A5E8GWH4)
  N(1)-(5-phospho-beta-D-ribosyl)glycinamide + (6R)-10-formyltetrahydrofolate = N(2)-formyl-N(1)-(5-phospho-beta-D-ribosyl)glycinamide + (6S)-5,6,7,8-tetrahydrofolate + H(+) [RHEA:15053]

Sub-pathway: 5-amino-1-(5-phospho-D-ribosyl)imidazole from N(2)-formyl-N(1)-(5-phospho-D-ribosyl)glycinamide
Step 1 of 2: phosphoribosylformylglycinamidine synthase (EC 6.3.5.3). Genes: purL (SADFL11_820, A0A5E8GVE0), purS (SADFL11_2467, A0A5E8GYP9)
  N(2)-formyl-N(1)-(5-phospho-beta-D-ribosyl)glycinamide + L-glutamine + ATP + H2O = 2-formamido-N(1)-(5-O-phospho-beta-D-ribosyl)acetamidine + L-glutamate + ADP + phosphate + H(+) [RHEA:17129]
Step 1 of 2: phosphoribosylformylglycinamidine synthase (EC 6.3.5.3); glutaminase (EC 3.5.1.2). Genes: purQ (SADFL11_234, A0A5E8GSU1)
  N(2)-formyl-N(1)-(5-phospho-beta-D-ribosyl)glycinamide + L-glutamine + ATP + H2O = 2-formamido-N(1)-(5-O-phospho-beta-D-ribosyl)acetamidine + L-glutamate + ADP + phosphate + H(+) [RHEA:17129]
  L-glutamine + H2O = L-glutamate + NH4(+) [RHEA:15889]
Step 2 of 2: phosphoribosylformylglycinamidine cyclo-ligase (EC 6.3.3.1). Genes: purM (SADFL11_3577, A0A5E8H4S6)
  2-formamido-N(1)-(5-O-phospho-beta-D-ribosyl)acetamidine + ATP = 5-amino-1-(5-phospho-beta-D-ribosyl)imidazole + ADP + phosphate + H(+) [RHEA:23032]

Sub-pathway: 5-amino-1-(5-phospho-D-ribosyl)imidazole-4-carboxylate from 5-amino-1-(5-phospho-D-ribosyl)imidazole (N5-CAIR route)
Step 1 of 2: 5-(carboxyamino)imidazole ribonucleotide synthase (EC 6.3.4.18). Genes: purK (SADFL11_00027430, A0A5E8UXC5)
  5-amino-1-(5-phospho-beta-D-ribosyl)imidazole + hydrogencarbonate + ATP = 5-carboxyamino-1-(5-phospho-D-ribosyl)imidazole + ADP + phosphate + 2 H(+) [RHEA:19317]
Step 2 of 2: 5-(carboxyamino)imidazole ribonucleotide mutase (EC 5.4.99.18). Genes: purE (SADFL11_5089, A0A5E8H5R2)
  5-carboxyamino-1-(5-phospho-D-ribosyl)imidazole + H(+) = 5-amino-1-(5-phospho-D-ribosyl)imidazole-4-carboxylate [RHEA:13193]

Sub-pathway: 5-amino-1-(5-phospho-D-ribosyl)imidazole-4-carboxamide from 5-amino-1-(5-phospho-D-ribosyl)imidazole-4-carboxylate
Step 1 of 2: phosphoribosylaminoimidazolesuccinocarboxamide synthase (EC 6.3.2.6). Genes: purC (SADFL11_3887, A0A5E8H216)
  5-amino-1-(5-phospho-D-ribosyl)imidazole-4-carboxylate + L-aspartate + ATP = (2S)-2-[5-amino-1-(5-phospho-beta-D-ribosyl)imidazole-4-carboxamido]succinate + ADP + phosphate + 2 H(+) [RHEA:22628]
Step 2 of 2: adenylosuccinate lyase (EC 4.3.2.2). Genes: SADFL11_2274 (A0A5E8GY08)
  N(6)-(1,2-dicarboxyethyl)-AMP = fumarate + AMP [RHEA:16853]
  (2S)-2-[5-amino-1-(5-phospho-beta-D-ribosyl)imidazole-4-carboxamido]succinate = 5-amino-1-(5-phospho-beta-D-ribosyl)imidazole-4-carboxamide + fumarate [RHEA:23920]

Sub-pathway: formate from 10-formyl-5,6,7,8-tetrahydrofolate
Step 1 of 1: formyltetrahydrofolate deformylase (EC 3.5.1.10). Genes: purU (SADFL11_1721, A0A5E8GZH3)
  (6R)-10-formyltetrahydrofolate + H2O = (6S)-5,6,7,8-tetrahydrofolate + formate + H(+) [RHEA:19833]
